Organism: Elioraea tepida MS-P2, genome GCF_019203965.1 (Alphaproteobacteria); 10 of 18 orthologous groups of one pathway present.

- Pgi, Glucose-6-phosphate isomerase (COG0166; EC 5.3.1.9): KO353_RS10310 (WP_218284600.1, 549 aa)
  alpha-D-glucose 6-phosphate = beta-D-fructose 6-phosphate
- PfkA, 6-phosphofructokinase, ATP- or PPi-dependent (COG0205; EC 2.7.1.11;EC 2.7.1.90): KO353_RS14900 (WP_235691909.1, 361 aa)
  beta-D-fructose 6-phosphate + ATP = beta-D-fructose 1,6-bisphosphate + ADP + H(+); beta-D-fructose 6-phosphate + diphosphate = beta-D-fructose 1,6-bisphosphate + phosphate + H(+)
- RbsK, 6-phosphofructokinase, ribokinase family (COG0524; EC 2.7.1.11): KO353_RS00895 (WP_218285920.1, 309 aa), KO353_RS04795 (WP_235692027.1, 303 aa), KO353_RS07125 (WP_218287009.1, 338 aa)
  beta-D-fructose 6-phosphate + ATP = beta-D-fructose 1,6-bisphosphate + ADP + H(+)
- FbaB, Fructose bisphosphate aldolase, class IA (COG1830; EC 4.1.2.13): KO353_RS04310 (WP_218286516.1, 306 aa)
  beta-D-fructose 1,6-bisphosphate = D-glyceraldehyde 3-phosphate + dihydroxyacetone phosphate
- TpiA, Triosephosphate isomerase (COG0149; EC 5.3.1.1): KO353_RS00750 (WP_218285895.1, 246 aa)
  D-glyceraldehyde 3-phosphate = dihydroxyacetone phosphate
- GapA, Glyceraldehyde-3-phosphate dehydrogenase (COG0057; EC 1.2.1.12): KO353_RS00280 (WP_218285824.1, 347 aa), KO353_RS14050 (WP_218285409.1, 337 aa)
  D-glyceraldehyde 3-phosphate + phosphate + NAD(+) = (2R)-3-phospho-glyceroyl phosphate + NADH + H(+)
- Pgk, 3-phosphoglycerate kinase (COG0126; EC 2.7.2.3): KO353_RS14045 (WP_218285408.1, 396 aa)
  (2R)-3-phosphoglycerate + ATP = (2R)-3-phospho-glyceroyl phosphate + ADP
- GpmI, Phosphoglycerate mutase, BPG-independent (COG0696; EC 5.4.2.12): KO353_RS08250 (WP_235691748.1, 522 aa)
  (2R)-2-phosphoglycerate = (2R)-3-phosphoglycerate
- Eno, Enolase (COG0148; EC 4.2.1.11): KO353_RS00770 (WP_218285899.1, 432 aa)
  (2R)-2-phosphoglycerate = phosphoenolpyruvate + H2O
- PykF, Pyruvate kinase (COG0469; EC 2.7.1.40): KO353_RS04750 (WP_218286590.1, 477 aa), KO353_RS09470 (WP_218284422.1, 530 aa)
  pyruvate + ATP = phosphoenolpyruvate + ADP + H(+)
Not found in this genome: Glk (COG0837), Hxk (COG5026), OxdD (COG2140), Pfk2 (COG4809), Fba (COG0191), Fba1 (COG3588), GpmA (COG0588), ApgM (COG3635)

Pathway or system: Glycolysis.
